One subsystem of EMBL GEMs Pseudoalteromonas luteoviolacea S4054249, a genome-scale metabolic model of Pseudoalteromonas luteoviolacea S4054249: 3 reactions and 1 gene.
The model file names no subsystems; reactions are grouped by the subsystem or pathway that their identifiers have in BiGG, VMH, KEGG or MetaCyc, so a group may be only a fragment of its pathway.

reaction | equation | compartment | EC | gene rule | PMID
Glucan hydrolysis by beta-1,4- and beta-1,3 glucosidase | 249 H2O + Beta-1,3/1,4-glucan (Barley, n=1500, Glc beta1->3,4 Glc) → 250 Beta-1,3/1,4-glucan (Barley, n=6, Glc beta1->3,4 Glc) | extracellular space | - | WP_046358641.1 | -
Glucan hydrolysis by beta-1,4- and beta-1,3 glucosidase | 309 H2O + Beta-1,3/1,4-glucan (Barley, n=1500, Glc beta1->3,4 Glc) → 180 Beta-1,3/1,4-glucan (Barley, n=4, Glc beta1->3,4 Glc) + 130 Beta-1,3/1,4-glucan (Barley, n=6, Glc beta1->3,4 Glc) | extracellular space | - | WP_046358641.1 | -
Glucan hydrolysis by beta-1,4- and beta-1,3 glucosidase | 374 H2O + Beta-1,3/1,4-glucan (Barley, n=1500, Glc beta1->3,4 Glc) → 375 Beta-1,3/1,4-glucan (Barley, n=4, Glc beta1->3,4 Glc) | extracellular space | - | WP_046358641.1 | -

Subsystem: Glucan Metabolism